MapMan bin: Cytoskeleton > microtubular network > alpha-beta-Tubulin heterodimer
Species: Chondrus crispus
Database: MapMan bin assignment (Mercator4 X4, Ensembl Plants 39)
Identifier: 20.1.1
Parent bin: Cytoskeleton > microtubular network
Child terms with annotated genes: Cytoskeleton > microtubular network > alpha-beta-Tubulin heterodimer > alpha-Tubulin component (2); Cytoskeleton > microtubular network > alpha-beta-Tubulin heterodimer > beta-Tubulin component (2)

Cytoskeleton > microtubular network > alpha-beta-Tubulin heterodimer > alpha-Tubulin component (2):
CHC_T00008699001 CHC_T00008870001

Cytoskeleton > microtubular network > alpha-beta-Tubulin heterodimer > beta-Tubulin component (2):
CHC_T00004301001, CHC_T00008909001
